Pathway: alpha-Linolenic acid metabolism - Elizabethkingia bruuniana
KEGG pathway egm00592
Organism: Elizabethkingia bruuniana (Prokaryotes > Bacteria > Bacteroidota > Elizabethkingia)
Projected from a reference pathway through KEGG orthologs, so not all of it need apply to this organism.
Class: Metabolism > Lipid metabolism

[Reactions]
  3-Oxo-OPC8-CoA => OPC6-CoA. OPC6-CoA + Acetyl-CoA <=> CoA + 3-Oxo-OPC8-CoA (R07891, EC 2.3.1.16). Catalysed by acetyl-CoA acyltransferase: AYC65_07085.
  3-Oxo-OPC6-CoA => OPC4-CoA. OPC4-CoA + Acetyl-CoA <=> CoA + 3-Oxo-OPC6-CoA (R07895, EC 2.3.1.16). Catalysed by acetyl-CoA acyltransferase: AYC65_07085.
  3-Oxo-OPC4-CoA => (+)-7-Isojasmonic acid CoA. (+)-7-Isojasmonic acid CoA + Acetyl-CoA <=> CoA + 3-Oxo-OPC4-CoA (R07899, EC 2.3.1.16). Catalysed by acetyl-CoA acyltransferase: AYC65_07085.
